Pyridoxal 5'-phosphate biosynthesis in Nonomuraea terrae

Class: Cofactor biosynthesis. Proteins placed by automatic annotation (unreviewed entries).

Member: pyridoxal 5'-phosphate synthase (glutamine hydrolyzing) (EC 4.3.3.6). Genes: pdxS (E1286_28730, A0A4V2YKP6)
  aldehydo-D-ribose 5-phosphate + D-glyceraldehyde 3-phosphate + L-glutamine = pyridoxal 5'-phosphate + L-glutamate + phosphate + 3 H2O + H(+) [RHEA:31507]
Member: pyridoxal 5'-phosphate synthase (glutamine hydrolyzing) (EC 4.3.3.6); glutaminase (EC 3.5.1.2). Genes: pdxT (E1286_45280, A0A4R4XJW8)
  aldehydo-D-ribose 5-phosphate + D-glyceraldehyde 3-phosphate + L-glutamine = pyridoxal 5'-phosphate + L-glutamate + phosphate + 3 H2O + H(+) [RHEA:31507]
  L-glutamine + H2O = L-glutamate + NH4(+) [RHEA:15889]
